One subsystem of EMBL GEMs Rhodococcus pyridinivorans SB3094, a genome-scale metabolic model of Rhodococcus pyridinivorans SB3094: 4 reactions and 3 genes.
The model file names no subsystems; reactions are grouped by the subsystem or pathway that their identifiers have in BiGG, VMH, KEGG or MetaCyc, so a group may be only a fragment of its pathway.

reaction | equation | compartment | EC | gene rule | PMID
R R  butanediol dehydrogenase | NAD+ + R R 2 3 Butanediol ⇌ H+ + NADH + R Acetoin | cytosol | 1.1.1.4 | Y013_RS12255 [WP_024102207_1] | -
Acetoin dehydrogenase | NAD+ + R Acetoin → H+ + NADH + Diacetyl | cytosol | 1.1.1.303 | Y013_RS12260 [WP_024102208_1] | -
Acetoin dehydrogenase | NADP+ + R Acetoin → H+ + NADPH + Diacetyl | cytosol | - | Y013_RS12260 [WP_024102208_1] | -
HCO3 equilibration reaction | CO2 + H2O ⇌ H+ + Bicarbonate | cytosol | 4.2.1.1 | Y013_RS18225 [WP_019290184_1] (can also be spontaneous) | -

Genes: Y013_RS12260, Y013_RS12255, Y013_RS18225

Subsystem: Butanoate metabolism